1-deoxy-D-xylulose 5-phosphate biosynthesis in Mucilaginibacter ginsenosidivorans

Class: Metabolic intermediate biosynthesis. Proteins placed by automatic annotation (unreviewed entries).

Sub-pathway: 1-deoxy-D-xylulose 5-phosphate from D-glyceraldehyde 3-phosphate and pyruvate
Step 1 of 1: 1-deoxy-D-xylulose-5-phosphate synthase (EC 2.2.1.7). Genes: dxs (FRZ54_00430, A0A5B8URR3)
  D-glyceraldehyde 3-phosphate + pyruvate + H(+) = 1-deoxy-D-xylulose 5-phosphate + CO2 [RHEA:12605]
